Pyruvate metabolism in Terrisporobacter mayombei ERR2221147
Subsystem of AGORA2 Terrisporobacter mayombei ERR2221147, a genome-scale metabolic model of Terrisporobacter mayombei ERR2221147, version 2.01. It holds 16 reactions and 24 genes.

reaction | equation | compartment | EC | gene rule | PMID
aldehyde dehydrogenase (aminoacetaldehyde, nad[c]) | Aminoacetaldehyde + H2O + NAD+ <-> Glycine + 2 H+ + NADH | cytosol | 1.2.1.3 | ERR2221147.contigs.RAST.CDS.3093 | -
acetaldehyde dehydrogenase (acetylating) | Acetaldehyde + CoA + NAD+ <-> Acetyl-CoA + H+ + NADH | cytosol | 1.2.1.10 | ERR2221147.contigs.RAST.CDS.3649 or ERR2221147.contigs.RAST.CDS.3643 | -
Acetyl-CoA:carbon-dioxide ligase (ADP-forming) | Acetyl-CoA + Carboxybiotin-carboxyl-carrier protein -> Holocarboxylase (biotin covalent bound to Lys residue of apoC) + Malonyl-CoA | cytosol | 6.4.1.2 | ERR2221147.contigs.RAST.CDS.1892 and ERR2221147.contigs.RAST.CDS.1891 | -
Pyruvate-flavodoxin oxidoreductase (EC 1.2.7.-) | Acetyl-CoA + CO2 + Reduced ferredoxin <-> CoA + Oxidized ferredoxin + H+ + Pyruvate | cytosol | 1.2.7.1 | ERR2221147.contigs.RAST.CDS.2129 | -
pyruvate formate lyase | CoA + Pyruvate -> Acetyl-CoA + Formate | cytosol | 2.3.1.54 | (ERR2221147.contigs.RAST.CDS.2718 or ERR2221147.contigs.RAST.CDS.1200 or ERR2221147.contigs.RAST.CDS.659 or ERR2221147.contigs.RAST.CDS.3183) or (ERR2221147.contigs.RAST.CDS.660 or ERR2221147.contigs.RAST.CDS.3184 or ERR2221147.contigs.RAST.CDS.1201) | -
phosphotransacetylase | Acetyl-CoA + phosphate <-> Acetyl phosphate + CoA | cytosol | 2.3.1.8 | - | -
acetate kinase | Acetate + ATP <-> Acetyl phosphate + ADP | cytosol | 2.7.2.1 | ERR2221147.contigs.RAST.CDS.3535 | -
alcohol dehydrogenase (glycerol) | D-Glyceraldehyde + H+ + NADH <-> Glycerol + NAD+ | cytosol | 1.1.1.1 | ERR2221147.contigs.RAST.CDS.3649 or ERR2221147.contigs.RAST.CDS.3237 or ERR2221147.contigs.RAST.CDS.1578 or ERR2221147.contigs.RAST.CDS.3643 or ERR2221147.contigs.RAST.CDS.1756 | -
alcohol dehydrogenase (butanol) | butanol + NAD+ <-> Butanal + H+ + NADH | cytosol | 1.1.1.- | unknown gene and ERR2221147.contigs.RAST.CDS.563 | -
L-Lactate dehydrogenase, irreversible | 2 Ferricytochrome c + L-lactate -> 2 Ferrocytochrome C + 2 H+ + Pyruvate | cytosol | - | ERR2221147.contigs.RAST.CDS.779 or ERR2221147.contigs.RAST.CDS.2923 | -
L-Lactate dehydrogenase (ubiquinone) | L-lactate + Ubiquinone-8 -> Pyruvate + Ubiquinol-8 | cytosol | 1.1.2.3 | ERR2221147.contigs.RAST.CDS.779 or ERR2221147.contigs.RAST.CDS.2923 | -
L-Lactate dehydrogenase (menaquinone) | L-lactate + Menaquinone 8 -> Menaquinol 8 + Pyruvate | cytosol | 1.1.2.3 | ERR2221147.contigs.RAST.CDS.779 or ERR2221147.contigs.RAST.CDS.2923 | -
Malic Enzyme (NADP) | L-malate + NADP+ -> CO2 + NADPH + Pyruvate | cytosol | 1.1.1.40 | ERR2221147.contigs.RAST.CDS.415 | -
Methylglyoxal Synthase | Dihydroxyacetone phosphate -> methylglyoxal + phosphate | cytosol | 4.2.3.3 | ERR2221147.contigs.RAST.CDS.863 | -
Lactoylglutathione Lyase | Reduced glutathione + methylglyoxal -> (R)-S-lactoylglutathionate(1-) | cytosol | 4.4.1.5 | ERR2221147.contigs.RAST.CDS.845 | -
Hydroxyacylglutathione Hydrolase | H2O + (R)-S-lactoylglutathionate(1-) -> Reduced glutathione + H+ + D-lactate | cytosol | 3.1.2.6 | ERR2221147.contigs.RAST.CDS.1132 | -

Genes: ERR2221147.contigs.RAST.CDS.3093, ERR2221147.contigs.RAST.CDS.3649, ERR2221147.contigs.RAST.CDS.3643, ERR2221147.contigs.RAST.CDS.1892, ERR2221147.contigs.RAST.CDS.1891, ERR2221147.contigs.RAST.CDS.3535, ERR2221147.contigs.RAST.CDS.3237, ERR2221147.contigs.RAST.CDS.1578, ERR2221147.contigs.RAST.CDS.1756, ERR2221147.contigs.RAST.CDS.563, ERR2221147.contigs.RAST.CDS.1132, ERR2221147.contigs.RAST.CDS.845, ERR2221147.contigs.RAST.CDS.779, ERR2221147.contigs.RAST.CDS.2923, ERR2221147.contigs.RAST.CDS.415, ERR2221147.contigs.RAST.CDS.863, ERR2221147.contigs.RAST.CDS.2718, ERR2221147.contigs.RAST.CDS.1200, ERR2221147.contigs.RAST.CDS.659, ERR2221147.contigs.RAST.CDS.3183, ERR2221147.contigs.RAST.CDS.660, ERR2221147.contigs.RAST.CDS.3184, ERR2221147.contigs.RAST.CDS.1201, ERR2221147.contigs.RAST.CDS.2129